UMP biosynthesis via salvage pathway in Aspergillus steynii IBT 23096

Class: Pyrimidine metabolism. Proteins placed by automatic annotation (unreviewed entries).

Sub-pathway: UMP from uridine
Step 1 of 1: uridine/cytidine kinase (EC 2.7.1.48). Genes: P170DRAFT_435600 (A0A2I2GC05)
  cytidine + ATP = CMP + ADP + H(+) [RHEA:24674]
  uridine + ATP = UMP + ADP + H(+) [RHEA:16825]
